Oxidoreductases: acting on a peroxide as acceptor (EC 1.11) in the metabolic network maranas_iVS941_2 of Methanosarcina acetivorans (strain ATCC 35395 / DSM 2834 / JCM 12185 / C2A)

- manganese peroxidase (R00011): H2O2 <=> 2 H2O [cytoplasm]. EC 1.11.1.13
- hydrogen-peroxide:hydrogen-peroxide oxidoreductase (R00009): 2 H2O2 <=> O2 + 2 H2O [cytoplasm]. EC 1.11.1.6, 1.11.1.21
